Pathway: Chloroalkane and chloroalkene degradation - Fictibacillus enclensis
KEGG pathway fec00625
Organism: Fictibacillus enclensis (Prokaryotes > Bacteria > Bacilli > Fictibacillus)
The steps and any description are KEGG's general ones. This genome's genes are matched to them by orthology.
Only part of this genome's gene assignments is listed here.
Class: Metabolism > Xenobiotics biodegradation and metabolism

Reactions
Formaldehyde => Formate. Formaldehyde + NAD+ + H2O <=> Formate + NADH + H+ (R00604, EC 1.2.1.46). Catalysed by glutathione-independent formaldehyde dehydrogenase: fdhA (QNH15_16025).
Chloroacetaldehyde => Chloroacetic acid. Chloroacetaldehyde + NAD+ + H2O <=> Chloroacetic acid + NADH + H+ (R05286, EC 1.2.1.3). Catalysed by aldehyde dehydrogenase (NAD+): QNH15_03740, QNH15_04900, QNH15_22700.
trans-3-Chloro-2-propene-1-ol => trans-3-Chloroallyl aldehyde. trans-3-Chloro-2-propene-1-ol + NAD+ <=> trans-3-Chloroallyl aldehyde + NADH + H+ (R05233, EC 1.1.1.1). Catalysed by S-(hydroxymethyl)glutathione dehydrogenase / alcohol dehydrogenase: QNH15_20760, QNH15_23060; alcohol dehydrogenase, propanol-preferring: adhP (QNH15_08060).
trans-3-Chloroallyl aldehyde => trans-3-Chloroacrylic acid. trans-3-Chloroallyl aldehyde + H2O <=> trans-3-Chloroacrylic acid + 2 H+ (R05237, EC 1.2.1.3). Catalysed by aldehyde dehydrogenase (NAD+): QNH15_03740, QNH15_04900, QNH15_22700.
cis-3-Chloro-2-propene-1-ol => cis-3-Chloroallyl aldehyde. cis-3-Chloro-2-propene-1-ol + NAD+ <=> cis-3-Chloroallyl aldehyde + NADH + H+ (R05234, EC 1.1.1.1). Catalysed by S-(hydroxymethyl)glutathione dehydrogenase / alcohol dehydrogenase: QNH15_20760, QNH15_23060; alcohol dehydrogenase, propanol-preferring: adhP.
cis-3-Chloroallyl aldehyde => cis-3-Chloroacrylic acid. cis-3-Chloroallyl aldehyde + H2O <=> cis-3-Chloroacrylic acid + 2 H+ (R05238, EC 1.2.1.3). Catalysed by aldehyde dehydrogenase (NAD+): QNH15_03740, QNH15_04900, QNH15_22700.
